(R)-pantothenate biosynthesis in Okeania hirsuta

Class: Cofactor biosynthesis. Proteins placed by automatic annotation (unreviewed entries).

Sub-pathway: (R)-pantoate from 3-methyl-2-oxobutanoate
Step 1 of 2: 3-methyl-2-oxobutanoate hydroxymethyltransferase (EC 2.1.2.11). Genes: panB (D5R40_32170, A0A3N6NQG2)
  (6R)-5,10-methylene-5,6,7,8-tetrahydrofolate + 3-methyl-2-oxobutanoate + H2O = 2-dehydropantoate + (6S)-5,6,7,8-tetrahydrofolate [RHEA:11824]
Step 2 of 2: 2-dehydropantoate 2-reductase (EC 1.1.1.169). Genes: D5R40_07070 (A0A3N6RV28)
  (R)-pantoate + NADP(+) = 2-dehydropantoate + NADPH + H(+) [RHEA:16233]

Sub-pathway: beta-alanine from L-aspartate
Step 1 of 1: aspartate 1-decarboxylase (EC 4.1.1.11). Genes: panD (D5R40_05455, A0A3N6P9B7)
  L-aspartate + H(+) = beta-alanine + CO2 [RHEA:19497]

Sub-pathway: (R)-pantothenate from (R)-pantoate and beta-alanine
Step 1 of 1: pantoate--beta-alanine ligase (AMP-forming) (EC 6.3.2.1); (d)CMP kinase (EC 2.7.4.25). Genes: panC/cmk (D5R40_35445, A0A3N6NGK8)
  (R)-pantoate + beta-alanine + ATP = (R)-pantothenate + AMP + diphosphate + H(+) [RHEA:10912]
  dCMP + ATP = dCDP + ADP [RHEA:25094]
  CMP + ATP = CDP + ADP [RHEA:11600]
